Propanoate metabolism in Raoultella ornithinolytica 10 5246
Subsystem of AGORA2 Raoultella ornithinolytica 10 5246, a genome-scale metabolic model of Raoultella ornithinolytica 10 5246, version 2.01. It holds 5 reactions and 13 genes.

1. Acetoacetyl Coenzyme A:Acetate Coa-Transferase (AACOAT), EC 6.2.1.16
   Acetoacetate + ATP + CoA → Acetoacetyl-CoA + AMP + Diphosphate  (cytosol)
   Genes: (HMPREF9690_RS00235 or HMPREF9690_RS11795) and unknown gene
   Rhea 16120; KEGG R01357; MetaNetX MNXR95136

2. 2-Oxobutanoate formate lyase (OBTFL), EC 2.3.1.54
   2-Oxobutanoate + CoA → Formate + Propanoyl-CoA  (cytosol)
   Genes: (HMPREF9690_RS18805 or HMPREF9690_RS17680 or HMPREF9690_RS23670 or HMPREF9690_RS08010 or HMPREF9690_RS12105 or HMPREF9690_RS12235) or HMPREF9690_RS12105
   MetaNetX MNXR3938

3. Phosphate acetyltransferase (PTA2), EC 2.3.1.8
   phosphate + Propanoyl-CoA → CoA + Propanoyl phosphate  (cytosol)
   Genes: HMPREF9690_RS09340
   MetaNetX MNXR4501

4. Propionate kinase (PPAKr), EC 2.7.2.1
   ADP + Propanoyl phosphate ⇌ ATP + Propionate  (cytosol)
   Genes: (HMPREF9690_RS12100 or HMPREF9690_RS12265 or HMPREF9690_RS09345) or HMPREF9690_RS12100
   MetaNetX MNXR4375

5. Acetate Coenzyme A Ligase (ADP-Forming) (ACCOAL), EC 6.2.1.13
   ATP + CoA + Propionate → ADP + phosphate + Propanoyl-CoA  (cytosol)
   Genes: unknown gene and HMPREF9690_RS25265
   MetaNetX MNXR95221